Biotin biosynthesis in Rufibacter radiotolerans

Class: Cofactor biosynthesis. Proteins placed by automatic annotation (unreviewed entries).

Sub-pathway: 7,8-diaminononanoate from 8-amino-7-oxononanoate (SAM route)
Step 1 of 1: adenosylmethionine--8-amino-7-oxononanoate transaminase (EC 2.6.1.62). Genes: bioA (TH63_09550, A0A0H4W5W9)
  (8S)-8-amino-7-oxononanoate + S-adenosyl-L-methionine = S-adenosyl-4-methylsulfanyl-2-oxobutanoate + (7R,8S)-7,8-diammoniononanoate [RHEA:16861]

Sub-pathway: biotin from 7,8-diaminononanoate
Step 1 of 2: dethiobiotin synthase (EC 6.3.3.3). Genes: bioD (TH63_09545, A0A0H4VJ38)
  (7R,8S)-7,8-diammoniononanoate + CO2 + ATP = (4R,5S)-dethiobiotin + ADP + phosphate + 3 H(+) [RHEA:15805]
Step 2 of 2: biotin synthase (EC 2.8.1.6). Genes: bioB (TH63_09535, A0A0H4VKF2)
  (4R,5S)-dethiobiotin + (sulfur carrier)-SH + 2 reduced [2Fe-2S]-[ferredoxin] + 2 S-adenosyl-L-methionine = (sulfur carrier)-H + biotin + 2 5'-deoxyadenosine + 2 L-methionine + 2 oxidized [2Fe-2S]-[ferredoxin] [RHEA:22060]
